MapMan bin: Protein translocation
Species: Ceratophyllum demersum
Database: MapMan bin assignment (PLAZA 5.0)
Identifier: 23
Child terms with annotated genes: Protein translocation > chloroplast (68); Protein translocation > mitochondrion (37); Protein translocation > endoplasmic reticulum (34); Protein translocation > peroxisome (22); Protein translocation > nucleus (80); Protein translocation > plasmodesmata intercellular trafficking (3)

Protein translocation > chloroplast (68):
CDE01G0418 CDE02G0252 CDE02G0517 CDE02G1367 CDE02G1661 CDE02G1701 CDE02G2037 CDE02G2594 CDE02G3149 CDE02G3214 CDE02G3506 CDE02G4194 CDE02G4201 CDE02G4799 CDE04G0111 CDE04G0124 CDE04G0292 CDE04G0411 CDE04G0653 CDE04G0683 CDE04G1353 CDE04G1965 CDE04G1977 CDE04G2079 CDE04G2527
CDE04G3076 CDE04G3115 CDE04G3388 CDE04G3433 CDE04G3524 CDE05G0273 CDE05G2499 CDE05G2685 CDE05G2988 CDE05G3477 CDE05G3593 CDE06G1461 CDE06G1931 CDE06G2097 CDE06G2216 CDE06G2233 CDE06G2446 CDE07G0033 CDE07G0063 CDE07G0184 CDE07G0188 CDE07G0253 CDE07G0464 CDE07G0487 CDE07G0490
CDE07G0557 CDE07G0969 CDE07G1175 CDE07G1191 CDE07G1303 CDE07G1427 CDE07G1701 CDE07G1829 CDE08G0358 CDE08G0833 CDE08G1275 CDE08G1321 CDE09G0335 CDE09G0642 CDE09G1133 CDE11G0403 CDE11G0574 CDE11G0943

Protein translocation > mitochondrion (37):
CDE07G0475, CDE04G2361, CDE01G0063, CDE06G1906, CDE02G2859, CDE04G2567, CDE08G0015, CDE02G2561, CDE07G0185, CDE10G0459, CDE04G1966, CDE11G1259, CDE04G0859, CDE02G0008, CDE06G2816, CDE02G1328, CDE02G0476, CDE02G2356, CDE07G0719, CDE03G0182, CDE11G1025, CDE04G2801, CDE02G1551, CDE02G2069, CDE11G0157,
CDE02G3003, CDE04G2434, CDE02G2537, CDE07G2069, CDE04G0478, CDE09G0527, CDE04G1955, CDE04G2796, CDE08G0388, CDE06G1927, CDE11G0031, CDE07G1281

Protein translocation > endoplasmic reticulum (34):
- CDE02G0107
- CDE02G0123
- CDE02G0674
- CDE02G1775
- CDE03G0364
- CDE04G1460
- CDE04G1653
- CDE04G2225
- CDE04G3039
- CDE04G3457
- CDE05G0340
- CDE05G0439
- CDE05G0884
- CDE05G1839
- CDE05G3046
- CDE05G3414
- CDE06G0432
- CDE06G1168
- CDE06G1463
- CDE06G1873
- CDE06G2230
- CDE06G2510
- CDE06G2515
- CDE07G0297
- CDE07G0374
- CDE07G0668
- CDE07G0688
- CDE07G0923
- CDE07G0966
- CDE07G1247
- CDE07G1914
- CDE09G0226
- CDE10G0036
- CDE11G0175

Protein translocation > peroxisome (22):
- CDE02G2199
- CDE02G4061
- CDE02G4798
- CDE04G1330
- CDE04G3419
- CDE05G0277
- CDE05G0315
- CDE05G1861
- CDE05G2328
- CDE05G2368
- CDE05G2618
- CDE05G2632
- CDE05G2641
- CDE05G3137
- CDE06G1722
- CDE07G1567
- CDE09G1113
- CDE10G0374
- CDE11G0368
- CDE11G0585
- CDE11G0983
- CDE11G1226

Protein translocation > nucleus (80):
- CDE01G0361
- CDE01G0424
- CDE01G0590
- CDE01G0732
- CDE01G0790
- CDE02G0026
- CDE02G0130
- CDE02G0379
- CDE02G1370
- CDE02G1439
- CDE02G1557
- CDE02G1576
- CDE02G2440
- CDE02G2692
- CDE02G2721
- CDE02G3082
- CDE02G3094
- CDE02G3369
- CDE02G3911
- CDE02G3941
- CDE02G4251
- CDE02G4285
- CDE03G0129
- CDE04G0171
- CDE04G0352
- CDE04G0503
- CDE04G0828
- CDE04G1034
- CDE04G1676
- CDE04G1707
- CDE04G1715
- CDE04G3264
- CDE04G3330
- CDE04G3337
- CDE05G0125
- CDE05G0190
- CDE05G0387
- CDE05G0764
- CDE05G1429
- CDE05G1788
- CDE05G2166
- CDE05G2347
- CDE05G2725
- CDE05G2842
- CDE05G2955
- CDE05G3078
- CDE06G0404
- CDE06G0481
- CDE06G0643
- CDE06G1153
- CDE06G1609
- CDE06G1850
- CDE06G1861
- CDE06G2087
- CDE06G2258
- CDE07G0203
- CDE07G0232
- CDE07G0250
- CDE07G0287
- CDE07G0955
- CDE07G1072
- CDE07G1134
- CDE07G1854
- CDE07G2050
- CDE08G0902
- CDE08G1167
- CDE08G1427
- CDE08G1438
- CDE08G1568
- CDE09G0071
- CDE10G0625
- CDE10G0721
- CDE10G1271
- CDE10G1274
- CDE11G0151
- CDE11G0180
- CDE11G0192
- CDE11G0214
- CDE12G0183
- CDE12G0929

Protein translocation > plasmodesmata intercellular trafficking (3):
- CDE02G3817
- CDE05G1733
- CDE04G1687
